One subsystem of EMBL GEMs Formosa agariphila KMM 3901 type strain KMM 3901, a genome-scale metabolic model of Formosa agariphila KMM 3901 type strain KMM 3901: 3 reactions and 6 genes.
The model file names no subsystems; reactions are grouped by the subsystem or pathway that their identifiers have in BiGG, VMH, KEGG or MetaCyc, so a group may be only a fragment of its pathway.

- Myo-Inositol + NAD+ => H+ + NADH + 2-Inosose in the cytosol. Inositol 2-dehydrogenase (EC 1.1.1.18), encoded by WP_038528527.1.
- Acetoacetate + Succinyl-CoA => Acetoacetyl-CoA + Succinate in the cytosol. 3-oxoacid CoA-transferase (Succinyl-CoA: acetoacetate) (EC 2.8.3.5), encoded by WP_038532686.1 or WP_038532690.1 or (WP_038532686.1 and WP_038532690.1).
- Menaquinone 8 [cytosol] + Succinate [cytosol] + 2 H+ [periplasm] => Fumarate [cytosol] + 2 H+ [cytosol] + Menaquinol 8 [cytosol]. Fumarate reductase / succinate dehydrogenase (irreversible) (periplasmic, membrane potential dissipating), encoded by WP_038532388.1 and WP_038532389.1 and WP_038532391.1.

Genes: WP_038532388.1, WP_038532389.1, WP_038532391.1, WP_038528527.1, WP_038532686.1, WP_038532690.1

Subsystem: Central Metabolism